L-leucine biosynthesis in Yersinia ruckeri

Class: Amino-acid biosynthesis. Proteins placed by automatic annotation (unreviewed entries).

Sub-pathway: L-leucine from 3-methyl-2-oxobutanoate
Step 1 of 4: 2-isopropylmalate synthase (EC 2.3.3.13). Genes: leuA (NCTC10476_01481, A0A085UBF1)
  3-methyl-2-oxobutanoate + acetyl-CoA + H2O = (2S)-2-isopropylmalate + CoA + H(+) [RHEA:21524]
Step 2 of 4: 3-isopropylmalate dehydratase (EC 4.2.1.33). Genes: leuC (NCTC10476_01483, A0A085UBF3), leuD (NCTC10476_01484, A0A085UBF4)
  (2R,3S)-3-isopropylmalate = (2S)-2-isopropylmalate [RHEA:32287]
Step 3 of 4: 3-isopropylmalate dehydrogenase (EC 1.1.1.85). Genes: leuB (NCTC10476_01482, A0A085UBF2)
  (2R,3S)-3-isopropylmalate + NAD(+) = 4-methyl-2-oxopentanoate + CO2 + NADH [RHEA:32271]
Step 4 of 4: branched-chain-amino-acid transaminase (EC 2.6.1.42). Genes: ilvE (NCTC10476_02249, A0A085U6C4)
  L-leucine + 2-oxoglutarate = 4-methyl-2-oxopentanoate + L-glutamate [RHEA:18321]
  L-isoleucine + 2-oxoglutarate = (S)-3-methyl-2-oxopentanoate + L-glutamate [RHEA:24801]
  L-valine + 2-oxoglutarate = 3-methyl-2-oxobutanoate + L-glutamate [RHEA:24813]
